# Protein translocation > mitochondrion > inner mitochondrion membrane TIM22 insertion system > component Tim9

Organism: Digitaria exilis
Source: MapMan bin assignment (PLAZA 5.0)

Genes assigned to this bin (6):
- Dexi3A01G0008620
- Dexi3A01G0033230
- Dexi3B01G0008790
- Dexi3B01G0034640
- Dexi9A01G0020260
- Dexi9B01G0019790

Identifier: 23.2.4.3
Parent bin: Protein translocation > mitochondrion > inner mitochondrion membrane TIM22 insertion system
